A KEGG organism pathway
Organism: Maribellus comscasis (Prokaryotes > Bacteria > Bacteroidota > Maribellus)
Genes are placed on KEGG's reference pathway by orthology. The organism may not use every step.

[Reactions]
* Glycerol => sn-Glycerol 3-phosphate. ATP + Glycerol <=> ADP + sn-Glycerol 3-phosphate (R00847, EC 2.7.1.30). Catalysed by glycerol kinase: glpK (GM418_15940).
* 1,2-Diacyl-sn-glycerol => Phosphatidate. ATP + 1,2-Diacyl-sn-glycerol <=> ADP + Phosphatidate (R02240, EC 2.7.1.107). Catalysed by diacylglycerol kinase (ATP): GM418_26850; diacylglycerol kinase (ATP): GM418_29565.
* Digalactosyl-diacylglycerol => 1,2-Diacyl-3-beta-D-galactosyl-sn-glycerol. Digalactosyl-diacylglycerol + H2O <=> 1,2-Diacyl-3-beta-D-galactosyl-sn-glycerol + D-Galactose (R04470, EC 3.2.1.22). Catalysed by alpha-galactosidase: GM418_01450, GM418_01925, GM418_06700, GM418_09265, GM418_10765, GM418_14220, GM418_21595, GM418_23395.
* D-Glyceraldehyde <=> D-Glycerate. D-Glyceraldehyde + NAD+ + H2O <=> D-Glycerate + NADH + H+ (R01752, EC 1.2.1.3). Catalysed by aldehyde dehydrogenase (NAD+): GM418_12005.
* D-Glycerate => 2-Phospho-D-glycerate. D-Glycerate + ATP <=> 2-Phospho-D-glycerate + ADP (R08572, EC 2.7.1.165). Catalysed by glycerate 2-kinase: GM418_01155.

The pathway described above: Glycerolipid metabolism - Maribellus comscasis
KEGG pathway mcos00561
Class: Metabolism > Lipid metabolism
